A KEGG organism pathway
Organism: Elizabethkingia sp. 2-6 (Prokaryotes > Bacteria > Bacteroidota > Elizabethkingia)
The steps and any description are KEGG's general ones. This genome's genes are matched to them by orthology.

## Reaction sequence 1
1. Phosphatidate => CDP-diacylglycerol. CTP + Phosphatidate <=> Diphosphate + CDP-diacylglycerol (R01799, EC 2.7.7.41). Catalysed by phosphatidate cytidylyltransferase: FCS00_09820.
2. CDP-diacylglycerol => Phosphatidylserine. CDP-diacylglycerol + L-Serine <=> CMP + Phosphatidylserine (R01800, EC 2.7.8.8). Catalysed by CDP-diacylglycerol---serine O-phosphatidyltransferase: FCS00_08515.
3. Phosphatidylserine => Phosphatidylethanolamine. Phosphatidylserine <=> Phosphatidylethanolamine + CO2 (R02055, EC 4.1.1.65). Catalysed by phosphatidylserine decarboxylase: FCS00_09815.

## Further reactions
- 1,2-Diacyl-sn-glycerol => Phosphatidate. ATP + 1,2-Diacyl-sn-glycerol <=> ADP + Phosphatidate (R02240, EC 2.7.1.107). Catalysed by diacylglycerol kinase (ATP): FCS00_19155.
- Phosphatidylcholine => Choline phosphate + 1,2-Diacyl-sn-glycerol. Phosphatidylcholine + H2O <=> 1,2-Diacyl-sn-glycerol + Choline phosphate (R01312, EC 3.1.4.3). Catalysed by phospholipase C: FCS00_18670.
- sn-Glycero-3-phosphocholine => sn-Glycerol 3-phosphate + Choline. sn-Glycero-3-phosphocholine + H2O <=> Choline + sn-Glycerol 3-phosphate (R01030, EC 3.1.4.46). Catalysed by glycerophosphoryl diester phosphodiesterase: FCS00_18745, FCS00_08400, FCS00_08405.
- sn-Glycerol 3-phosphate <=> Glycerone phosphate. sn-Glycerol 3-phosphate + NAD+ <=> Glycerone phosphate + NADH + H+ (R00842, EC 1.1.1.94). Catalysed by glycerol-3-phosphate dehydrogenase (NAD(P)+): FCS00_04460.
- 1-Acyl-sn-glycerol 3-phosphate => Phosphatidate. Phosphatidate + CoA <=> 1-Acyl-sn-glycerol 3-phosphate + Acyl-CoA (R02241, EC 2.3.1.51). Catalysed by 1-acyl-sn-glycerol-3-phosphate acyltransferase: FCS00_14060.
- sn-Glycerol 3-phosphate <=> Glycerone phosphate. sn-Glycerol 3-phosphate + NADP+ <=> Glycerone phosphate + NADPH + H+ (R00844, EC 1.1.1.94). Catalysed by glycerol-3-phosphate dehydrogenase (NAD(P)+): FCS00_04460.
- sn-Glycerol 3-phosphate <=> Glycerone phosphate. sn-Glycerol 3-phosphate + FAD <=> Glycerone phosphate + FADH2 (R00848, EC 1.1.5.3). Catalysed by glycerol-3-phosphate dehydrogenase: FCS00_18635.
- sn-Glycerol 3-phosphate => CDP-glycerol. CTP + sn-Glycerol 3-phosphate <=> Diphosphate + CDP-glycerol (R00856, EC 2.7.7.39). Catalysed by glycerol-3-phosphate cytidylyltransferase: FCS00_14735.
- Phosphatidylethanolamine => Ethanolamine phosphate + 1,2-Diacyl-sn-glycerol. Phosphatidylethanolamine + H2O <=> 1,2-Diacyl-sn-glycerol + Ethanolamine phosphate (R02052, EC 3.1.4.3). Catalysed by phospholipase C: FCS00_18670.
- sn-Glycero-3-phosphoethanolamine => Ethanolamine + sn-Glycerol 3-phosphate. sn-Glycero-3-phosphoethanolamine + H2O <=> Ethanolamine + sn-Glycerol 3-phosphate (R01470, EC 3.1.4.46). Catalysed by glycerophosphoryl diester phosphodiesterase: FCS00_18745, FCS00_08400, FCS00_08405.
- CDP-diacylglycerol => Phosphatidylglycerophosphate. CDP-diacylglycerol + sn-Glycerol 3-phosphate <=> CMP + Phosphatidylglycerophosphate (R01801, EC 2.7.8.5). Catalysed by CDP-diacylglycerol---glycerol-3-phosphate 3-phosphatidyltransferase: FCS00_14350.
- Phosphatidylglycerophosphate => Phosphatidylglycerol. Phosphatidylglycerophosphate + H2O <=> Phosphatidylglycerol + Orthophosphate (R02029, EC 3.1.3.27). Catalysed by phosphatidylglycerophosphatase C: FCS00_02850.
- Phosphatidylglycerol => 1,2-Diacyl-sn-glycerol + 1,2-Diacyl-sn-glycerol. Phosphatidylglycerol + H2O <=> 1,2-Diacyl-sn-glycerol + sn-Glycerol 3-phosphate (R02027, EC 3.1.4.3). Catalysed by phospholipase C: FCS00_18670.
- Phosphatidylglycerol => Cardiolipin. 2 Phosphatidylglycerol <=> Cardiolipin + Glycerol (R07390, EC 2.7.8.-). Catalysed by cardiolipin synthase A/B: cls (FCS00_04010).

The pathway described above: Glycerophospholipid metabolism - Elizabethkingia sp. 2-6
KEGG pathway elz00564
Class: Metabolism > Lipid metabolism

## Modules complete in this genome
- Phosphatidylethanolamine (PE) biosynthesis, PA => PS => PE (M00093)
